Exchange/demand reaction in Lactobacillus kitasatonis
Subsystem of Lactobacillus_kitasatonis_MAG_01_testmultiplegenomes (TheMEMOLab/SalmonMicrobialGenomeAtlas_SMGA), a genome-scale metabolic model of Lactobacillus kitasatonis. It holds 110 reactions and 90 genes.

1. Demand for ATP, Cytosolic
   ATP + H2O -> ADP + H+ + phosphate  (cytosol)

2. DNA replication
   -> DNA replication  (cytosol)
   Genes: Lactobacillus_kitasatonis_MAG_01__testmultiplegenomes.RAST.CDS.1532 or ((Lactobacillus_kitasatonis_MAG_01__testmultiplegenomes.RAST.CDS.1060 or Lactobacillus_kitasatonis_MAG_01__testmultiplegenomes.RAST.CDS.1689) and Lactobacillus_kitasatonis_MAG_01__testmultiplegenomes.RAST.CDS.96 and Lactobacillus_kitasatonis_MAG_01__testmultiplegenomes.RAST.CDS.521 and Lactobacillus_kitasatonis_MAG_01__testmultiplegenomes.RAST.CDS.1707 and Lactobacillus_kitasatonis_MAG_01__testmultiplegenomes.RAST.CDS.1805 and Lactobacillus_kitasatonis_MAG_01__testmultiplegenomes.RAST.CDS.1806 and Lactobacillus_kitasatonis_MAG_01__testmultiplegenomes.RAST.CDS.766 and Lactobacillus_kitasatonis_MAG_01__testmultiplegenomes.RAST.CDS.1665 and Lactobacillus_kitasatonis_MAG_01__testmultiplegenomes.RAST.CDS.544 and Lactobacillus_kitasatonis_MAG_01__testmultiplegenomes.RAST.CDS.1765 and Lactobacillus_kitasatonis_MAG_01__testmultiplegenomes.RAST.CDS.772 and Lactobacillus_kitasatonis_MAG_01__testmultiplegenomes.RAST.CDS.1089 and Lactobacillus_kitasatonis_MAG_01__testmultiplegenomes.RAST.CDS.1868 and Lactobacillus_kitasatonis_MAG_01__testmultiplegenomes.RAST.CDS.95) or Lactobacillus_kitasatonis_MAG_01__testmultiplegenomes.RAST.CDS.750

3. Protein biosynthesis
   -> Protein biosynthesis  (cytosol)
   Genes: (Lactobacillus_kitasatonis_MAG_01__testmultiplegenomes.RAST.CDS.1664 and Lactobacillus_kitasatonis_MAG_01__testmultiplegenomes.RAST.CDS.661 and Lactobacillus_kitasatonis_MAG_01__testmultiplegenomes.RAST.CDS.961 and Lactobacillus_kitasatonis_MAG_01__testmultiplegenomes.RAST.CDS.1663 and Lactobacillus_kitasatonis_MAG_01__testmultiplegenomes.RAST.CDS.666 and Lactobacillus_kitasatonis_MAG_01__testmultiplegenomes.RAST.CDS.388 and Lactobacillus_kitasatonis_MAG_01__testmultiplegenomes.RAST.CDS.1413 and Lactobacillus_kitasatonis_MAG_01__testmultiplegenomes.RAST.CDS.1418 and (Lactobacillus_kitasatonis_MAG_01__testmultiplegenomes.RAST.CDS.1411 or Lactobacillus_kitasatonis_MAG_01__testmultiplegenomes.RAST.CDS.660) and Lactobacillus_kitasatonis_MAG_01__testmultiplegenomes.RAST.CDS.1000 and Lactobacillus_kitasatonis_MAG_01__testmultiplegenomes.RAST.CDS.2055 and Lactobacillus_kitasatonis_MAG_01__testmultiplegenomes.RAST.CDS.376 and Lactobacillus_kitasatonis_MAG_01__testmultiplegenomes.RAST.CDS.1996 and Lactobacillus_kitasatonis_MAG_01__testmultiplegenomes.RAST.CDS.778 and Lactobacillus_kitasatonis_MAG_01__testmultiplegenomes.RAST.CDS.1415 and Lactobacillus_kitasatonis_MAG_01__testmultiplegenomes.RAST.CDS.1835 and Lactobacillus_kitasatonis_MAG_01__testmultiplegenomes.RAST.CDS.1129 and Lactobacillus_kitasatonis_MAG_01__testmultiplegenomes.RAST.CDS.709 and Lactobacillus_kitasatonis_MAG_01__testmultiplegenomes.RAST.CDS.1417 and Lactobacillus_kitasatonis_MAG_01__testmultiplegenomes.RAST.CDS.1416 and Lactobacillus_kitasatonis_MAG_01__testmultiplegenomes.RAST.CDS.1999 and Lactobacillus_kitasatonis_MAG_01__testmultiplegenomes.RAST.CDS.1264 and Lactobacillus_kitasatonis_MAG_01__testmultiplegenomes.RAST.CDS.1071 and Lactobacillus_kitasatonis_MAG_01__testmultiplegenomes.RAST.CDS.1414 and Lactobacillus_kitasatonis_MAG_01__testmultiplegenomes.RAST.CDS.2054 and Lactobacillus_kitasatonis_MAG_01__testmultiplegenomes.RAST.CDS.725 and Lactobacillus_kitasatonis_MAG_01__testmultiplegenomes.RAST.CDS.708 and Lactobacillus_kitasatonis_MAG_01__testmultiplegenomes.RAST.CDS.1608 and Lactobacillus_kitasatonis_MAG_01__testmultiplegenomes.RAST.CDS.2000 and Lactobacillus_kitasatonis_MAG_01__testmultiplegenomes.RAST.CDS.724 and Lactobacillus_kitasatonis_MAG_01__testmultiplegenomes.RAST.CDS.1421 and (Lactobacillus_kitasatonis_MAG_01__testmultiplegenomes.RAST.CDS.419 or Lactobacillus_kitasatonis_MAG_01__testmultiplegenomes.RAST.CDS.602) and Lactobacillus_kitasatonis_MAG_01__testmultiplegenomes.RAST.CDS.2181 and Lactobacillus_kitasatonis_MAG_01__testmultiplegenomes.RAST.CDS.389 and Lactobacillus_kitasatonis_MAG_01__testmultiplegenomes.RAST.CDS.258 and Lactobacillus_kitasatonis_MAG_01__testmultiplegenomes.RAST.CDS.1983 and Lactobacillus_kitasatonis_MAG_01__testmultiplegenomes.RAST.CDS.1420 and Lactobacillus_kitasatonis_MAG_01__testmultiplegenomes.RAST.CDS.1524 and Lactobacillus_kitasatonis_MAG_01__testmultiplegenomes.RAST.CDS.1412 and Lactobacillus_kitasatonis_MAG_01__testmultiplegenomes.RAST.CDS.1088 and (Lactobacillus_kitasatonis_MAG_01__testmultiplegenomes.RAST.CDS.380 or Lactobacillus_kitasatonis_MAG_01__testmultiplegenomes.RAST.CDS.265) and (Lactobacillus_kitasatonis_MAG_01__testmultiplegenomes.RAST.CDS.418 or Lactobacillus_kitasatonis_MAG_01__testmultiplegenomes.RAST.CDS.609) and Lactobacillus_kitasatonis_MAG_01__testmultiplegenomes.RAST.CDS.545 and Lactobacillus_kitasatonis_MAG_01__testmultiplegenomes.RAST.CDS.665 and Lactobacillus_kitasatonis_MAG_01__testmultiplegenomes.RAST.CDS.1930 and Lactobacillus_kitasatonis_MAG_01__testmultiplegenomes.RAST.CDS.664 and Lactobacillus_kitasatonis_MAG_01__testmultiplegenomes.RAST.CDS.1266 and (Lactobacillus_kitasatonis_MAG_01__testmultiplegenomes.RAST.CDS.468 or Lactobacillus_kitasatonis_MAG_01__testmultiplegenomes.RAST.CDS.364) and Lactobacillus_kitasatonis_MAG_01__testmultiplegenomes.RAST.CDS.752 and Lactobacillus_kitasatonis_MAG_01__testmultiplegenomes.RAST.CDS.751 and Lactobacillus_kitasatonis_MAG_01__testmultiplegenomes.RAST.CDS.663 and Lactobacillus_kitasatonis_MAG_01__testmultiplegenomes.RAST.CDS.2053 and Lactobacillus_kitasatonis_MAG_01__testmultiplegenomes.RAST.CDS.662 and (Lactobacillus_kitasatonis_MAG_01__testmultiplegenomes.RAST.CDS.1752 or Lactobacillus_kitasatonis_MAG_01__testmultiplegenomes.RAST.CDS.1125 or Lactobacillus_kitasatonis_MAG_01__testmultiplegenomes.RAST.CDS.1751) and Lactobacillus_kitasatonis_MAG_01__testmultiplegenomes.RAST.CDS.1704 and Lactobacillus_kitasatonis_MAG_01__testmultiplegenomes.RAST.CDS.156 and Lactobacillus_kitasatonis_MAG_01__testmultiplegenomes.RAST.CDS.1370 and Lactobacillus_kitasatonis_MAG_01__testmultiplegenomes.RAST.CDS.1393) or Lactobacillus_kitasatonis_MAG_01__testmultiplegenomes.RAST.CDS.1970 or Lactobacillus_kitasatonis_MAG_01__testmultiplegenomes.RAST.CDS.377 or Lactobacillus_kitasatonis_MAG_01__testmultiplegenomes.RAST.CDS.777

4. RNA transcription
   -> RNA transcription  (cytosol)
   Genes: Lactobacillus_kitasatonis_MAG_01__testmultiplegenomes.RAST.CDS.1534 and Lactobacillus_kitasatonis_MAG_01__testmultiplegenomes.RAST.CDS.1688 and (Lactobacillus_kitasatonis_MAG_01__testmultiplegenomes.RAST.CDS.1423 or Lactobacillus_kitasatonis_MAG_01__testmultiplegenomes.RAST.CDS.1789) and Lactobacillus_kitasatonis_MAG_01__testmultiplegenomes.RAST.CDS.749 and (Lactobacillus_kitasatonis_MAG_01__testmultiplegenomes.RAST.CDS.1789 or Lactobacillus_kitasatonis_MAG_01__testmultiplegenomes.RAST.CDS.1423)

Boundary reactions, cytosol, leaves the system: Hydroquinone; KDO(2)-lipid IV(A) with laurate.

Boundary reactions, cytosol, both ways: 4,5-dihydroxy-2,3-pentanedione; Produced biomass.

Boundary reactions, extracellular space, both ways: 1,2-Diacyl-sn-glycerol (dioctadecanoyl, n-C18:0); Acetate; Acetaldehyde; N-acetyl-D-glucosamine; S-Adenosyl-L-homocysteine; 2-Oxoglutarate; L-alanine; L-alanyl-L-aspartate; L-alanyl-L-glutamine; L-alanyl-L-glutamate; L-alanylglycine; L-alanyl-L-histidine; L-alanyl-L-leucine; L-alanyl-L-threonine; D-Arabinose; Arbutin; L-arginine; Biotin; calcium(2+); Cadmium; cellobiose; L-cysteinylglycine; chorismate; Chloride; Carbon dioxide; Co2+; Cu2+; laurate; Ethanol; Fe3+; Folate; D-Fructose; D-Galactose; galactitol; D-Glucosamine; D-glucose; L-glutamine; Glycyl-L-asparagine; Glycyl-L-aspartate; Glycerol; Glycerol 3-phosphate; Gly-Cys; Glycyl-L-glutamine; Glycyl-L-glutamate; Glycylleucine; Glycyl-L-methionine; Glycylphenylalanine; Glycylproline; Glycyl-L-tyrosine; proton; Water; Hg2+; L-histidine; L-isoleucine; potassium; D-lactate; L-lactate; L-leucine; L-malate; Maltose; D-Mannose; D-Methionine; L-methionine; L-methionyl-L-alanine; L-methionine-R-sulfoxide; L-Methionine Sulfoxide; magnesium; Mn2+; D-Mannitol; Sodium; Nicotinate; Ammonium; O2; Ornithine; Lead; L-phenylalanine; Protoheme; hydrogenphosphate; (R)-Pantothenate; Diphosphate; L-proline; Putrescine; Pyridoxal; Ubiquinone-8; Riboflavin; Salicin; D-glucitol; L-serine; Siroheme; sulfate; Spermidine; Succinate; Sucrose; Thiamin; Trehalose; L-tryptophan; tetradecanoate (n-C14:0); L-tyrosine; uracil; L-valine; Xanthine; Zinc.

Genes: Lactobacillus_kitasatonis_MAG_01__testmultiplegenomes.RAST.CDS.1532, Lactobacillus_kitasatonis_MAG_01__testmultiplegenomes.RAST.CDS.1060, Lactobacillus_kitasatonis_MAG_01__testmultiplegenomes.RAST.CDS.1689, Lactobacillus_kitasatonis_MAG_01__testmultiplegenomes.RAST.CDS.96, Lactobacillus_kitasatonis_MAG_01__testmultiplegenomes.RAST.CDS.521, Lactobacillus_kitasatonis_MAG_01__testmultiplegenomes.RAST.CDS.1707, Lactobacillus_kitasatonis_MAG_01__testmultiplegenomes.RAST.CDS.1805, Lactobacillus_kitasatonis_MAG_01__testmultiplegenomes.RAST.CDS.1806, Lactobacillus_kitasatonis_MAG_01__testmultiplegenomes.RAST.CDS.766, Lactobacillus_kitasatonis_MAG_01__testmultiplegenomes.RAST.CDS.1665, Lactobacillus_kitasatonis_MAG_01__testmultiplegenomes.RAST.CDS.544, Lactobacillus_kitasatonis_MAG_01__testmultiplegenomes.RAST.CDS.1765, Lactobacillus_kitasatonis_MAG_01__testmultiplegenomes.RAST.CDS.772, Lactobacillus_kitasatonis_MAG_01__testmultiplegenomes.RAST.CDS.1089, Lactobacillus_kitasatonis_MAG_01__testmultiplegenomes.RAST.CDS.1868, Lactobacillus_kitasatonis_MAG_01__testmultiplegenomes.RAST.CDS.95, Lactobacillus_kitasatonis_MAG_01__testmultiplegenomes.RAST.CDS.750, Lactobacillus_kitasatonis_MAG_01__testmultiplegenomes.RAST.CDS.1664, Lactobacillus_kitasatonis_MAG_01__testmultiplegenomes.RAST.CDS.661, Lactobacillus_kitasatonis_MAG_01__testmultiplegenomes.RAST.CDS.961, Lactobacillus_kitasatonis_MAG_01__testmultiplegenomes.RAST.CDS.1663, Lactobacillus_kitasatonis_MAG_01__testmultiplegenomes.RAST.CDS.666, Lactobacillus_kitasatonis_MAG_01__testmultiplegenomes.RAST.CDS.388, Lactobacillus_kitasatonis_MAG_01__testmultiplegenomes.RAST.CDS.1413, Lactobacillus_kitasatonis_MAG_01__testmultiplegenomes.RAST.CDS.1418, Lactobacillus_kitasatonis_MAG_01__testmultiplegenomes.RAST.CDS.1411, Lactobacillus_kitasatonis_MAG_01__testmultiplegenomes.RAST.CDS.660, Lactobacillus_kitasatonis_MAG_01__testmultiplegenomes.RAST.CDS.1000, Lactobacillus_kitasatonis_MAG_01__testmultiplegenomes.RAST.CDS.2055, Lactobacillus_kitasatonis_MAG_01__testmultiplegenomes.RAST.CDS.376, Lactobacillus_kitasatonis_MAG_01__testmultiplegenomes.RAST.CDS.1996, Lactobacillus_kitasatonis_MAG_01__testmultiplegenomes.RAST.CDS.778, Lactobacillus_kitasatonis_MAG_01__testmultiplegenomes.RAST.CDS.1415, Lactobacillus_kitasatonis_MAG_01__testmultiplegenomes.RAST.CDS.1835, Lactobacillus_kitasatonis_MAG_01__testmultiplegenomes.RAST.CDS.1129, Lactobacillus_kitasatonis_MAG_01__testmultiplegenomes.RAST.CDS.709, Lactobacillus_kitasatonis_MAG_01__testmultiplegenomes.RAST.CDS.1417, Lactobacillus_kitasatonis_MAG_01__testmultiplegenomes.RAST.CDS.1416, Lactobacillus_kitasatonis_MAG_01__testmultiplegenomes.RAST.CDS.1999, Lactobacillus_kitasatonis_MAG_01__testmultiplegenomes.RAST.CDS.1264, Lactobacillus_kitasatonis_MAG_01__testmultiplegenomes.RAST.CDS.1071, Lactobacillus_kitasatonis_MAG_01__testmultiplegenomes.RAST.CDS.1414, Lactobacillus_kitasatonis_MAG_01__testmultiplegenomes.RAST.CDS.2054, Lactobacillus_kitasatonis_MAG_01__testmultiplegenomes.RAST.CDS.725, Lactobacillus_kitasatonis_MAG_01__testmultiplegenomes.RAST.CDS.708, Lactobacillus_kitasatonis_MAG_01__testmultiplegenomes.RAST.CDS.1608, Lactobacillus_kitasatonis_MAG_01__testmultiplegenomes.RAST.CDS.2000, Lactobacillus_kitasatonis_MAG_01__testmultiplegenomes.RAST.CDS.724, Lactobacillus_kitasatonis_MAG_01__testmultiplegenomes.RAST.CDS.1421, Lactobacillus_kitasatonis_MAG_01__testmultiplegenomes.RAST.CDS.419, Lactobacillus_kitasatonis_MAG_01__testmultiplegenomes.RAST.CDS.602, Lactobacillus_kitasatonis_MAG_01__testmultiplegenomes.RAST.CDS.2181, Lactobacillus_kitasatonis_MAG_01__testmultiplegenomes.RAST.CDS.389, Lactobacillus_kitasatonis_MAG_01__testmultiplegenomes.RAST.CDS.258, Lactobacillus_kitasatonis_MAG_01__testmultiplegenomes.RAST.CDS.1983, Lactobacillus_kitasatonis_MAG_01__testmultiplegenomes.RAST.CDS.1420, Lactobacillus_kitasatonis_MAG_01__testmultiplegenomes.RAST.CDS.1524, Lactobacillus_kitasatonis_MAG_01__testmultiplegenomes.RAST.CDS.1412, Lactobacillus_kitasatonis_MAG_01__testmultiplegenomes.RAST.CDS.1088, Lactobacillus_kitasatonis_MAG_01__testmultiplegenomes.RAST.CDS.380, Lactobacillus_kitasatonis_MAG_01__testmultiplegenomes.RAST.CDS.265, Lactobacillus_kitasatonis_MAG_01__testmultiplegenomes.RAST.CDS.418, Lactobacillus_kitasatonis_MAG_01__testmultiplegenomes.RAST.CDS.609, Lactobacillus_kitasatonis_MAG_01__testmultiplegenomes.RAST.CDS.545, Lactobacillus_kitasatonis_MAG_01__testmultiplegenomes.RAST.CDS.665, Lactobacillus_kitasatonis_MAG_01__testmultiplegenomes.RAST.CDS.1930, Lactobacillus_kitasatonis_MAG_01__testmultiplegenomes.RAST.CDS.664, Lactobacillus_kitasatonis_MAG_01__testmultiplegenomes.RAST.CDS.1266, Lactobacillus_kitasatonis_MAG_01__testmultiplegenomes.RAST.CDS.468, Lactobacillus_kitasatonis_MAG_01__testmultiplegenomes.RAST.CDS.364, Lactobacillus_kitasatonis_MAG_01__testmultiplegenomes.RAST.CDS.752, Lactobacillus_kitasatonis_MAG_01__testmultiplegenomes.RAST.CDS.751, Lactobacillus_kitasatonis_MAG_01__testmultiplegenomes.RAST.CDS.663, Lactobacillus_kitasatonis_MAG_01__testmultiplegenomes.RAST.CDS.2053, Lactobacillus_kitasatonis_MAG_01__testmultiplegenomes.RAST.CDS.662, Lactobacillus_kitasatonis_MAG_01__testmultiplegenomes.RAST.CDS.1752, Lactobacillus_kitasatonis_MAG_01__testmultiplegenomes.RAST.CDS.1125, Lactobacillus_kitasatonis_MAG_01__testmultiplegenomes.RAST.CDS.1751, Lactobacillus_kitasatonis_MAG_01__testmultiplegenomes.RAST.CDS.1704, Lactobacillus_kitasatonis_MAG_01__testmultiplegenomes.RAST.CDS.156, Lactobacillus_kitasatonis_MAG_01__testmultiplegenomes.RAST.CDS.1370, Lactobacillus_kitasatonis_MAG_01__testmultiplegenomes.RAST.CDS.1393, Lactobacillus_kitasatonis_MAG_01__testmultiplegenomes.RAST.CDS.1970, Lactobacillus_kitasatonis_MAG_01__testmultiplegenomes.RAST.CDS.377, Lactobacillus_kitasatonis_MAG_01__testmultiplegenomes.RAST.CDS.777, Lactobacillus_kitasatonis_MAG_01__testmultiplegenomes.RAST.CDS.1534, Lactobacillus_kitasatonis_MAG_01__testmultiplegenomes.RAST.CDS.1688, Lactobacillus_kitasatonis_MAG_01__testmultiplegenomes.RAST.CDS.1423, Lactobacillus_kitasatonis_MAG_01__testmultiplegenomes.RAST.CDS.1789, Lactobacillus_kitasatonis_MAG_01__testmultiplegenomes.RAST.CDS.749